Organism: Brassica rapa
Source: PlantRegMap (part 3 of 3)

Genes with the motif in their promoter, continued:
LOC103859846, LOC103859857, LOC103859864, LOC103859886, LOC103859887, LOC103859890, LOC103859895, LOC103859901, LOC103859908, LOC103859914, LOC103859954, LOC103859987, LOC103860007, LOC103860014, LOC103860037, LOC103860041, LOC103860065, LOC103860079, LOC103860081, LOC103860084, LOC103860113, LOC103860126, LOC103860133, LOC103860141, LOC103860142,
LOC103860151, LOC103860154, LOC103860155, LOC103860158, LOC103860166, LOC103860172, LOC103860174, LOC103860178, LOC103860182, LOC103860202, LOC103860231, LOC103860247, LOC103860255, LOC103860256, LOC103860275, LOC103860297, LOC103860306, LOC103860312, LOC103860341, LOC103860359, LOC103860366, LOC103860383, LOC103860386, LOC103860398, LOC103860415,
LOC103860438, LOC103860443, LOC103860458, LOC103860479, LOC103860480, LOC103860481, LOC103860528, LOC103860557, LOC103860558, LOC103860562, LOC103860573, LOC103860611, LOC103860626, LOC103860632, LOC103860633, LOC103860635, LOC103860637, LOC103860644, LOC103860646, LOC103860656, LOC103860657, LOC103860672, LOC103860716, LOC103860733, LOC103860749,
LOC103860756, LOC103860771, LOC103860803, LOC103860822, LOC103860826, LOC103860852, LOC103860867, LOC103860907, LOC103860926, LOC103860932, LOC103860950, LOC103861011, LOC103861038, LOC103861040, LOC103861071, LOC103861075, LOC103861077, LOC103861084, LOC103861110, LOC103861112, LOC103861113, LOC103861118, LOC103861119, LOC103861160, LOC103861169,
LOC103861172, LOC103861182, LOC103861194, LOC103861214, LOC103861225, LOC103861234, LOC103861244, LOC103861245, LOC103861246, LOC103861247, LOC103861263, LOC103861290, LOC103861294, LOC103861350, LOC103861382, LOC103861410, LOC103861412, LOC103861417, LOC103861418, LOC103861426, LOC103861441, LOC103861480, LOC103861499, LOC103861508, LOC103861510,
LOC103861521, LOC103861535, LOC103861536, LOC103861568, LOC103861569, LOC103861572, LOC103861583, LOC103861600, LOC103861612, LOC103861619, LOC103861630, LOC103861634, LOC103861668, LOC103861671, LOC103861685, LOC103861688, LOC103861699, LOC103861747, LOC103861755, LOC103861763, LOC103861859, LOC103861873, LOC103861876, LOC103861889, LOC103861891,
LOC103861911, LOC103861913, LOC103861930, LOC103861934, LOC103861952, LOC103862001, LOC103862009, LOC103862010, LOC103862015, LOC103862018, LOC103862019, LOC103862024, LOC103862030, LOC103862095, LOC103862100, LOC103862112, LOC103862126, LOC103862132, LOC103862136, LOC103862140, LOC103862145, LOC103862163, LOC103862165, LOC103862172, LOC103862208,
LOC103862228, LOC103862233, LOC103862248, LOC103862267, LOC103862272, LOC103862295, LOC103862307, LOC103862316, LOC103862325, LOC103862326, LOC103862338, LOC103862345, LOC103862351, LOC103862366, LOC103862368, LOC103862372, LOC103862375, LOC103862404, LOC103862411, LOC103862412, LOC103862420, LOC103862425, LOC103862481, LOC103862498, LOC103862504,
LOC103862549, LOC103862568, LOC103862582, LOC103862595, LOC103862613, LOC103862617, LOC103862637, LOC103862644, LOC103862645, LOC103862654, LOC103862682, LOC103862709, LOC103862717, LOC103862719, LOC103862730, LOC103862746, LOC103862749, LOC103862766, LOC103862768, LOC103862769, LOC103862774, LOC103862775, LOC103862788, LOC103862789, LOC103862790,
LOC103862818, LOC103862828, LOC103862850, LOC103862851, LOC103862852, LOC103862879, LOC103862888, LOC103862890, LOC103862892, LOC103862917, LOC103862927, LOC103862928, LOC103862937, LOC103862963, LOC103862967, LOC103862969, LOC103862970, LOC103862997, LOC103863005, LOC103863020, LOC103863044, LOC103863057, LOC103863063, LOC103863082, LOC103863092,
LOC103863096, LOC103863100, LOC103863124, LOC103863131, LOC103863145, LOC103863158, LOC103863170, LOC103863196, LOC103863208, LOC103863245, LOC103863267, LOC103863270, LOC103863277, LOC103863291, LOC103863298, LOC103863311, LOC103863315, LOC103863348, LOC103863363, LOC103863369, LOC103863374, LOC103863379, LOC103863384, LOC103863390, LOC103863405,
LOC103863408, LOC103863413, LOC103863423, LOC103863424, LOC103863425, LOC103863426, LOC103863427, LOC103863428, LOC103863434, LOC103863467, LOC103863483, LOC103863485, LOC103863495, LOC103863507, LOC103863545, LOC103863570, LOC103863591, LOC103863592, LOC103863599, LOC103863604, LOC103863605, LOC103863613, LOC103863623, LOC103863636, LOC103863654,
LOC103863668, LOC103863681, LOC103863685, LOC103863757, LOC103863796, LOC103863807, LOC103863808, LOC103863841, LOC103863853, LOC103863858, LOC103863868, LOC103863876, LOC103863920, LOC103863965, LOC103863997, LOC103864011, LOC103864015, LOC103864030, LOC103864032, LOC103864046, LOC103864059, LOC103864086, LOC103864088, LOC103864093, LOC103864108,
LOC103864110, LOC103864129, LOC103864139, LOC103864160, LOC103864169, LOC103864199, LOC103864215, LOC103864240, LOC103864247, LOC103864252, LOC103864255, LOC103864256, LOC103864260, LOC103864263, LOC103864265, LOC103864270, LOC103864271, LOC103864288, LOC103864291, LOC103864292, LOC103864295, LOC103864305, LOC103864310, LOC103864325, LOC103864337,
LOC103864343, LOC103864351, LOC103864356, LOC103864369, LOC103864394, LOC103864421, LOC103864425, LOC103864431, LOC103864440, LOC103864465, LOC103864509, LOC103864559, LOC103864563, LOC103864672, LOC103864677, LOC103864679, LOC103864688, LOC103864697, LOC103864699, LOC103864713, LOC103864719, LOC103864733, LOC103864740, LOC103864743, LOC103864750,
LOC103864765, LOC103864770, LOC103864796, LOC103864801, LOC103864820, LOC103864836, LOC103864840, LOC103864842, LOC103864851, LOC103864853, LOC103864859, LOC103864873, LOC103864885, LOC103864890, LOC103864952, LOC103864962, LOC103864985, LOC103865051, LOC103865085, LOC103865124, LOC103865128, LOC103865136, LOC103865151, LOC103865156, LOC103865160,
LOC103865165, LOC103865170, LOC103865179, LOC103865181, LOC103865197, LOC103865215, LOC103865226, LOC103865246, LOC103865249, LOC103865253, LOC103865254, LOC103865265, LOC103865269, LOC103865273, LOC103865281, LOC103865282, LOC103865283, LOC103865284, LOC103865294, LOC103865311, LOC103865315, LOC103865320, LOC103865327, LOC103865336, LOC103865340,
LOC103865377, LOC103865389, LOC103865395, LOC103865413, LOC103865428, LOC103865438, LOC103865454, LOC103865457, LOC103865477, LOC103865481, LOC103865484, LOC103865487, LOC103865496, LOC103865500, LOC103865519, LOC103865527, LOC103865530, LOC103865531, LOC103865542, LOC103865544, LOC103865552, LOC103865558, LOC103865559, LOC103865566, LOC103865588,
LOC103865589, LOC103865604, LOC103865611, LOC103865618, LOC103865626, LOC103865643, LOC103865646, LOC103865652, LOC103865677, LOC103865681, LOC103865682, LOC103865704, LOC103865709, LOC103865722, LOC103865723, LOC103865728, LOC103865740, LOC103865746, LOC103865747, LOC103865764, LOC103865774, LOC103865786, LOC103865799, LOC103865803, LOC103865810,
LOC103865828, LOC103865835, LOC103865855, LOC103865863, LOC103865896, LOC103865906, LOC103865907, LOC103865917, LOC103865927, LOC103865949, LOC103865964, LOC103865974, LOC103865985, LOC103865991, LOC103866001, LOC103866027, LOC103866030, LOC103866049, LOC103866074, LOC103866088, LOC103866102, LOC103866103, LOC103866106, LOC103866111, LOC103866115,
LOC103866117, LOC103866118, LOC103866123, LOC103866133, LOC103866152, LOC103866157, LOC103866175, LOC103866177, LOC103866200, LOC103866207, LOC103866208, LOC103866217, LOC103866237, LOC103866239, LOC103866241, LOC103866249, LOC103866252, LOC103866272, LOC103866274, LOC103866280, LOC103866282, LOC103866297, LOC103866301, LOC103866307, LOC103866309,
LOC103866317, LOC103866328, LOC103866329, LOC103866359, LOC103866360, LOC103866362, LOC103866365, LOC103866366, LOC103866383, LOC103866388, LOC103866394, LOC103866406, LOC103866410, LOC103866416, LOC103866420, LOC103866431, LOC103866446, LOC103866451, LOC103866460, LOC103866480, LOC103866496, LOC103866501, LOC103866504, LOC103866516, LOC103866519,
LOC103866522, LOC103866532, LOC103866538, LOC103866539, LOC103866559, LOC103866575, LOC103866593, LOC103866607, LOC103866609, LOC103866632, LOC103866642, LOC103866643, LOC103866672, LOC103866682, LOC103866691, LOC103866694, LOC103866697, LOC103866700, LOC103866714, LOC103866717, LOC103866759, LOC103866760, LOC103866774, LOC103866777, LOC103866783,
LOC103866795, LOC103866814, LOC103866819, LOC103866828, LOC103866840, LOC103866853, LOC103866854, LOC103866857, LOC103866875, LOC103866896, LOC103866897, LOC103866907, LOC103866930, LOC103866931, LOC103866935, LOC103866941, LOC103866948, LOC103866950, LOC103866956, LOC103866964, LOC103866967, LOC103866968, LOC103866981, LOC103866988, LOC103866990,
LOC103867008, LOC103867021, LOC103867038, LOC103867039, LOC103867056, LOC103867058, LOC103867082, LOC103867085, LOC103867091, LOC103867103, LOC103867114, LOC103867130, LOC103867135, LOC103867155, LOC103867174, LOC103867175, LOC103867182, LOC103867183, LOC103867184, LOC103867185, LOC103867187, LOC103867200, LOC103867212, LOC103867237, LOC103867272,
LOC103867308, LOC103867310, LOC103867324, LOC103867329, LOC103867344, LOC103867358, LOC103867391, LOC103867393, LOC103867396, LOC103867427, LOC103867435, LOC103867464, LOC103867469, LOC103867470, LOC103867471, LOC103867472, LOC103867502, LOC103867518, LOC103867519, LOC103867521, LOC103867525, LOC103867559, LOC103867561, LOC103867563, LOC103867565,
LOC103867581, LOC103867589, LOC103867599, LOC103867603, LOC103867626, LOC103867627, LOC103867629, LOC103867633, LOC103867637, LOC103867662, LOC103867664, LOC103867665, LOC103867700, LOC103867710, LOC103867715, LOC103867755, LOC103867765, LOC103867767, LOC103867792, LOC103867809, LOC103867812, LOC103867816, LOC103867818, LOC103867825, LOC103867839,
LOC103867872, LOC103867877, LOC103867899, LOC103867900, LOC103867907, LOC103867919, LOC103867933, LOC103867948, LOC103867968, LOC103868046, LOC103868049, LOC103868057, LOC103868064, LOC103868069, LOC103868071, LOC103868078, LOC103868098, LOC103868110, LOC103868132, LOC103868135, LOC103868138, LOC103868145, LOC103868152, LOC103868192, LOC103868194,
LOC103868195, LOC103868198, LOC103868233, LOC103868237, LOC103868279, LOC103868285, LOC103868307, LOC103868319, LOC103868332, LOC103868344, LOC103868359, LOC103868364, LOC103868377, LOC103868378, LOC103868380, LOC103868382, LOC103868409, LOC103868431, LOC103868442, LOC103868471, LOC103868496, LOC103868500, LOC103868501, LOC103868521, LOC103868545,
LOC103868550, LOC103868581, LOC103868598, LOC103868608, LOC103868612, LOC103868617, LOC103868618, LOC103868629, LOC103868639, LOC103868649, LOC103868663, LOC103868671, LOC103868680, LOC103868683, LOC103868691, LOC103868719, LOC103868723, LOC103868725, LOC103868731, LOC103868740, LOC103868759, LOC103868760, LOC103868775, LOC103868793, LOC103868830,
LOC103868847, LOC103868849, LOC103868852, LOC103868865, LOC103868869, LOC103868872, LOC103868877, LOC103868895, LOC103868908, LOC103868911, LOC103868920, LOC103868924, LOC103868925, LOC103868926, LOC103868928, LOC103868936, LOC103868939, LOC103868944, LOC103868950, LOC103868951, LOC103868969, LOC103868987, LOC103869016, LOC103869018, LOC103869034,
LOC103869042, LOC103869046, LOC103869059, LOC103869069, LOC103869084, LOC103869093, LOC103869103, LOC103869111, LOC103869113, LOC103869122, LOC103869123, LOC103869148, LOC103869154, LOC103869214, LOC103869215, LOC103869238, LOC103869240, LOC103869257, LOC103869265, LOC103869330, LOC103869352, LOC103869362, LOC103869367, LOC103869374, LOC103869377,
LOC103869396, LOC103869409, LOC103869412, LOC103869420, LOC103869427, LOC103869446, LOC103869449, LOC103869460, LOC103869461, LOC103869478, LOC103869479, LOC103869480, LOC103869485, LOC103869490, LOC103869498, LOC103869514, LOC103869531, LOC103869532, LOC103869547, LOC103869555, LOC103869559, LOC103869566, LOC103869567, LOC103869578, LOC103869595,
LOC103869598, LOC103869601, LOC103869612, LOC103869623, LOC103869626, LOC103869664, LOC103869685, LOC103869694, LOC103869698, LOC103869699, LOC103869701, LOC103869709, LOC103869718, LOC103869719, LOC103869740, LOC103869773, LOC103869780, LOC103869781, LOC103869793, LOC103869796, LOC103869815, LOC103869820, LOC103869821, LOC103869852, LOC103869868,
LOC103869869, LOC103869874, LOC103869882, LOC103869884, LOC103869897, LOC103869907, LOC103869918, LOC103869929, LOC103869940, LOC103869991, LOC103870001, LOC103870046, LOC103870063, LOC103870067, LOC103870088, LOC103870104, LOC103870130, LOC103870140, LOC103870152, LOC103870195, LOC103870196, LOC103870207, LOC103870208, LOC103870223, LOC103870240,
LOC103870244, LOC103870252, LOC103870253, LOC103870261, LOC103870262, LOC103870264, LOC103870274, LOC103870293, LOC103870297, LOC103870298, LOC103870301, LOC103870302, LOC103870304, LOC103870305, LOC103870307, LOC103870345, LOC103870348, LOC103870365, LOC103870366, LOC103870376, LOC103870404, LOC103870424, LOC103870425, LOC103870427, LOC103870436,
LOC103870442, LOC103870443, LOC103870447, LOC103870448, LOC103870456, LOC103870457, LOC103870468, LOC103870481, LOC103870485, LOC103870491, LOC103870492, LOC103870493, LOC103870511, LOC103870525, LOC103870527, LOC103870528, LOC103870529, LOC103870533, LOC103870544, LOC103870556, LOC103870581, LOC103870586, LOC103870613, LOC103870619, LOC103870627,
LOC103870637, LOC103870638, LOC103870658, LOC103870661, LOC103870662, LOC103870666, LOC103870675, LOC103870682, LOC103870706, LOC103870712, LOC103870713, LOC103870725, LOC103870732, LOC103870739, LOC103870742, LOC103870778, LOC103870787, LOC103870802, LOC103870806, LOC103870819, LOC103870837, LOC103870842, LOC103870843, LOC103870852, LOC103870877,
LOC103870888, LOC103870893, LOC103870894, LOC103870895, LOC103870915, LOC103870927, LOC103870929, LOC103870942, LOC103870951, LOC103870955, LOC103870956, LOC103870976, LOC103870986, LOC103870988, LOC103871011, LOC103871018, LOC103871020, LOC103871024, LOC103871046, LOC103871047, LOC103871053, LOC103871063, LOC103871069, LOC103871082, LOC103871093,
LOC103871109, LOC103871111, LOC103871122, LOC103871135, LOC103871138, LOC103871139, LOC103871146, LOC103871151, LOC103871190, LOC103871200, LOC103871217, LOC103871228, LOC103871237, LOC103871261, LOC103871282, LOC103871284, LOC103871291, LOC103871314, LOC103871347, LOC103871351, LOC103871371, LOC103871373, LOC103871389, LOC103871408, LOC103871417,
LOC103871418, LOC103871434, LOC103871454, LOC103871455, LOC103871480, LOC103871481, LOC103871495, LOC103871526, LOC103871539, LOC103871542, LOC103871552, LOC103871554, LOC103871563, LOC103871564, LOC103871585, LOC103871597, LOC103871616, LOC103871618, LOC103871620, LOC103871628, LOC103871642, LOC103871645, LOC103871653, LOC103871655, LOC103871664,
LOC103871665, LOC103871669, LOC103871682, LOC103871708, LOC103871721, LOC103871734, LOC103871750, LOC103871752, LOC103871754, LOC103871755, LOC103871761, LOC103871797, LOC103871799, LOC103871813, LOC103871823, LOC103871833, LOC103871838, LOC103871856, LOC103871858, LOC103871868, LOC103871882, LOC103871885, LOC103871886, LOC103871897, LOC103871898,
LOC103871921, LOC103871944, LOC103871955, LOC103871965, LOC103871983, LOC103871994, LOC103872022, LOC103872024, LOC103872031, LOC103872035, LOC103872038, LOC103872046, LOC103872053, LOC103872079, LOC103872080, LOC103872090, LOC103872122, LOC103872129, LOC103872137, LOC103872142, LOC103872144, LOC103872171, LOC103872178, LOC103872183, LOC103872186,
LOC103872195, LOC103872207, LOC103872208, LOC103872221, LOC103872226, LOC103872233, LOC103872275, LOC103872305, LOC103872306, LOC103872314, LOC103872315, LOC103872322, LOC103872332, LOC103872336, LOC103872338, LOC103872347, LOC103872364, LOC103872366, LOC103872390, LOC103872393, LOC103872403, LOC103872409, LOC103872422, LOC103872430, LOC103872434,
LOC103872442, LOC103872462, LOC103872468, LOC103872473, LOC103872477, LOC103872478, LOC103872500, LOC103872511, LOC103872518, LOC103872548, LOC103872569, LOC103872571, LOC103872577, LOC103872580, LOC103872584, LOC103872590, LOC103872591, LOC103872606, LOC103872609, LOC103872613, LOC103872617, LOC103872635, LOC103872636, LOC103872638, LOC103872643,
LOC103872645, LOC103872647, LOC103872656, LOC103872665, LOC103872679, LOC103872690, LOC103872705, LOC103872709, LOC103872715, LOC103872735, LOC103872738, LOC103872740, LOC103872745, LOC103872752, LOC103872766, LOC103872775, LOC103872785, LOC103872797, LOC103872803, LOC103872808, LOC103872827, LOC103872835, LOC103872846, LOC103872886, LOC103872887,
LOC103872895, LOC103872904, LOC103872909, LOC103872921, LOC103872927, LOC103872938, LOC103872950, LOC103872958, LOC103872970, LOC103872974, LOC103873002, LOC103873003, LOC103873005, LOC103873014, LOC103873038, LOC103873046, LOC103873049, LOC103873058, LOC103873088, LOC103873109, LOC103873111, LOC103873112, LOC103873136, LOC103873137, LOC103873141,
LOC103873153, LOC103873158, LOC103873170, LOC103873171, LOC103873174, LOC103873183, LOC103873188, LOC103873196, LOC103873201, LOC103873205, LOC103873215, LOC103873221, LOC103873224, LOC103873225, LOC103873226, LOC103873237, LOC103873248, LOC103873270, LOC103873276, LOC103873294, LOC103873295, LOC103873303, LOC103873310, LOC103873322, LOC103873337,
LOC103873350, LOC103873356, LOC103873357, LOC103873364, LOC103873368, LOC103873407, LOC103873416, LOC103873417, LOC103873418, LOC103873421, LOC103873452, LOC103873463, LOC103873471, LOC103873476, LOC103873484, LOC103873486, LOC103873487, LOC103873515, LOC103873533, LOC103873540, LOC103873560, LOC103873563, LOC103873580, LOC103873595, LOC103873611,
LOC103873616, LOC103873628, LOC103873639, LOC103873641, LOC103873642, LOC103873665, LOC103873675, LOC103873700, LOC103873708, LOC103873710, LOC103873712, LOC103873714, LOC103873726, LOC103873727, LOC103873732, LOC103873735, LOC103873747, LOC103873751, LOC103873754, LOC103873761, LOC103873795, LOC103873797, LOC103873803, LOC103873814, LOC103873833,
LOC103873839, LOC103873845, LOC103873859, LOC103873861, LOC103873863, LOC103873870, LOC103873879, LOC103873881, LOC103873902, LOC103873906, LOC103873937, LOC103873938, LOC103873957, LOC103873972, LOC103873976, LOC103873979, LOC103873992, LOC103874018, LOC103874027, LOC103874033, LOC103874040, LOC103874041, LOC103874042, LOC103874045, LOC103874048,
LOC103874055, LOC103874059, LOC103874061, LOC103874086, LOC103874114, LOC103874132, LOC103874134, LOC103874137, LOC103874146, LOC103874147, LOC103874158, LOC103874161, LOC103874166, LOC103874174, LOC103874210, LOC103874219, LOC103874225, LOC103874226, LOC103874251, LOC103874255, LOC103874313, LOC103874316, LOC103874318, LOC103874319, LOC103874327,
LOC103874328, LOC103874338, LOC103874351, LOC103874363, LOC103874364, LOC103874375, LOC103874382, LOC103874389, LOC103874392, LOC103874402, LOC103874423, LOC103874426, LOC103874445, LOC103874449, LOC103874455, LOC103874490, LOC103874510, LOC103874515, LOC103874516, LOC103874523, LOC103874525, LOC103874533, LOC103874539, LOC103874540, LOC103874560,
LOC103874564, LOC103874566, LOC103874568, LOC103874576, LOC103874586, LOC103874602, LOC103874624, LOC103874634, LOC103874641, LOC103874646, LOC103874699, LOC103874721, LOC103874739, LOC103874743, LOC103874756, LOC103874757, LOC103874799, LOC103874806, LOC103874819, LOC103874830, LOC103874831, LOC103874832, LOC103874838, LOC103874871, LOC103874872,
LOC103874878, LOC103874901, LOC103874902, LOC103874907, LOC103874909, LOC103874919, LOC103874928, LOC103874938, LOC103874949, LOC103874969, LOC103874988, LOC103874990, LOC103874992, LOC103875031, LOC103875055, LOC103875075, LOC103875084, LOC103875109, LOC103875117, LOC103875140, LOC103875161, LOC103875164, LOC103875220, LOC103875223, LOC103875226,
LOC103875230, LOC103875251, LOC103875259, LOC103875264, LOC103875265, LOC103875287, LOC103875289, LOC103875290, LOC103875334, LOC103875342, LOC103875343, LOC103875346, LOC103875353, LOC103875380, LOC103875391, LOC103875394, LOC103875395, LOC103875416, LOC103875430, LOC103875447, LOC103875451, LOC103875460, TRNAA-AGC, TRNAA-CGC, TRNAA-UGC,
TRNAC-GCA, TRNAD-GUC, TRNAE-CUC, TRNAE-UUC, TRNAF-GAA, TRNAG-CCC, TRNAG-GCC, TRNAG-UCC, TRNAH-GUG, TRNAI-AAU, TRNAK-UUU, TRNAL-AAG, TRNAL-CAG, TRNAM-CAU, TRNAN-GUU, TRNAP-UGG, TRNAQ-CUG, TRNAQ-UUG, TRNAR-ACG, TRNAR-CCU, TRNAR-UCG, TRNAS-AGA, TRNAS-CGA, TRNAS-GCU, TRNAS-UGA,
TRNASTOP-CUA, TRNAT-AGU, TRNAT-CGU, TRNAV-AAC, TRNAV-UAC, TRNAW-CCA, TRNAY-GUA

Regulon: LOC103856383 targets
